Organism: Halopseudomonas salegens. Proteins placed by automatic annotation (unreviewed entries).

Member: glycerol-3-phosphate dehydrogenase [NAD(P)(+)] (EC 1.1.1.94); glycerol-3-phosphate dehydrogenase (NAD(+)) (EC 1.1.1.8). Genes: gpsA (SAMN05216210_1761, A0A1H2FRZ2)
  sn-glycerol 3-phosphate + NAD(+) = dihydroxyacetone phosphate + NADH + H(+) [RHEA:11092]
  sn-glycerol 3-phosphate + NADP(+) = dihydroxyacetone phosphate + NADPH + H(+) [RHEA:11096]

Pathway: glycerophospholipid metabolism (membrane lipid metabolism) in Halopseudomonas salegens.
